MapMan bin: RNA processing > organelle machinery > pre-mRNA splicing > mitochondrial RNA splicing > group-II intron splicing > type-I splicing factor (nMAT1/2)
Species: Solanum lycopersicum
Database: MapMan bin assignment (PLAZA 5.0)
Identifier: 16.11.4.2.1.2
Parent bin: RNA processing > organelle machinery > pre-mRNA splicing > mitochondrial RNA splicing > group-II intron splicing

Genes assigned to this bin (2):
- LOC101258685 (nuclear intron maturase 2, mitochondrial)
- Solyc01g112025.1
